Flp/Tad pili in Denitratisoma oestradiolicum DSM 16959

Genome GCF_902813185.1 (Betaproteobacteria); 1 of 12 orthologous groups present.

- TadD, Flp/Tad pilus assembly pilotin TadD, contains TPR repeats (COG5010): DENOEST_RS02665 (WP_145769871.1, 591 aa), DENOEST_RS15900 (WP_145772274.1, 1286 aa), DENOEST_RS18400 (WP_145770362.1, 725 aa)
Not found in this genome: CpaA (COG4960), CpaB (COG3745), CpaC (COG4964), CpaE (COG4963), CpaF (COG4962), Flp (COG3847), RcpB (COG6008), TadB (COG4965), TadC (COG2064), TadE (COG4961), TadF (COG6007)
